7,8-dihydroneopterin triphosphate biosynthesis in Brachybacterium avium

Class: Cofactor biosynthesis. Proteins placed by automatic annotation (unreviewed entries).

Sub-pathway: 7,8-dihydroneopterin triphosphate from GTP
Step 1 of 1: GTP cyclohydrolase I (EC 3.5.4.16). Genes: folE (CFK39_07965, A0A220UDI3), folE (CFK39_14370, A0A220UFV0)
  GTP + H2O = 7,8-dihydroneopterin 3'-triphosphate + formate + H(+) [RHEA:17473]
